AGORA2 Lysinibacillus sphaericus OT4b25: genome-scale metabolic model of Lysinibacillus sphaericus OT4b25 (version 2.01)
AGORA2 reconstructs the metabolism of human-associated microbes: drafts from KBase/ModelSEED refined with the DEMETER pipeline (Heinken et al. 2023, PMID 36658342).

The model has 1306 reactions, 1156 metabolites and 945 genes. Metabolites by compartment: cytoplasm 1021, extracellular 135.
Reactions are grouped by the subsystem they have in other AGORA2 strains.

Subsystems (reactions, genes):
- Glycerophospholipid metabolism: 172, 26
- Transport, extracellular: 161, 167
- Exchange/demand reaction: 145, 123
- Fatty acid synthesis: 119, 29
- Nucleotide interconversion: 58, 37
- Cell wall biosynthesis: 47, 28
- Valine, leucine, and isoleucine metabolism: 38, 41
- Arginine and proline metabolism: 30, 39
- Vitamin B12 metabolism: 27, 18
- Methionine and cysteine metabolism: 25, 24
- Pyrimidine synthesis: 23, 16
- Folate metabolism: 22, 19
- Glycine, serine, alanine, and threonine metabolism: 22, 25
- Citric acid cycle: 21, 18
- Glycolysis/gluconeogenesis: 21, 27
- Pyrimidine catabolism: 20, 12
- Pentose phosphate pathway: 19, 16
- Peptide metabolism: 18, 5
- Ubiquinone and other terpenoid-quinone biosynthesis: 18, 6
- Histidine metabolism: 16, 23
- NAD metabolism: 15, 16
- Terpenoid backbone biosynthesis: 14, 9
- Purine catabolism: 12, 12
- Vitamin B2 metabolism: 12, 15
- Purine synthesis: 11, 13
- Aminosugar metabolism: 11, 16
- Respiration: 11, 29
- Phenylalanine metabolism: 11, 10
- Pyruvate metabolism: 10, 23
- CoA synthesis: 10, 12
- Glutamate metabolism: 10, 15
- Heme synthesis: 10, 13
- Tryptophan metabolism: 9, 11
- Alanine and aspartate metabolism: 9, 16
- Glyoxylate and dicarboxylate metabolism: 9, 12
- Propanoate metabolism: 8, 15
- Fatty acid oxidation: 8, 10
- Butanoate metabolism: 8, 16
- Thiamine metabolism: 8, 9
- Vitamin B6 metabolism: 7, 6
- Urea cycle: 6, 8
- Tyrosine metabolism: 5, 11
- Unassigned: 5, 4
- Beta-alanine metabolism: 4, 7
- Nucleotide salvage pathway: 4, 4
- Biotin metabolism: 4, 10
- Lysine metabolism: 4, 3
- Cholesterol metabolism: 4, 4
- Glutathione metabolism: 3, 6
- Tetrahydrobiopterin metabolism: 3, 2
- Fructose and mannose metabolism: 3, 8
- Galactose metabolism: 3, 3
- Inositol phosphate metabolism: 3, 1
- Sulfur metabolism: 3, 9
- ROS detoxification: 3, 11
- Aminobenzoate degradation: 2, 3
- Others: 2, 3
- tRNA Charging: 2, 2
- Lipopolysaccharide biosynthesis: 2, 2
- Ascorbate and aldarate metabolism: 2, 1
- Biosynthesis of siderophore group nonribosomal peptides: 2, 4
- Nitrogen metabolism: 2, 1
- Benzoate degradation: 1, 1
- Carbon fixation pathways in prokaryotes: 1, 5
- Pentose and glucuronate interconversions: 1, 3
- Phosphonate and phosphinate metabolism: 1, 1
- Miscellaneous: 1, 1
- Naphthalene degradation: 1, 1
- Aminophosphonate metabolism: 1, 1
- Oxidative phosphorylation: 1, 2
- Lipoate metabolism: 1, 1
- Reactions with no subsystem: 1, 0